Protein homeostasis > proteolysis > serine-type peptidase activities > mitochondrion Clp-type protease complex > proteolytic component ClpP2
Musa acuminata, MapMan bin assignment (PLAZA 5.0)

Identifier: 19.4.2.8.1
Parent bin: Protein homeostasis > proteolysis > serine-type peptidase activities > mitochondrion Clp-type protease complex

Genes assigned to this bin (1):
- Ma01_g03560
